Organism: Simiduia agarivorans SA1 = DSM 21679. Proteins placed by automatic annotation (unreviewed entries).

Sub-pathway: ppGpp from GDP
Step 1 of 1: guanosine-3',5'-bis(diphosphate) 3'-diphosphatase (EC 3.1.7.2). Genes: M5M_12750 (K4L0P1)
  guanosine 3',5'-bis(diphosphate) + H2O = GDP + diphosphate + H(+) [RHEA:14253]

Pathway: ppGpp biosynthesis (purine metabolism) in Simiduia agarivorans SA1 = DSM 21679.
